Lipoate biosynthesis in Aurantimicrobium minutum KNC

Genome GCF_002355535.1 (Actinomycetota); 2 of 3 orthologous groups present.

- LipA, Lipoate synthase (COG0320; EC 2.8.1.8): AUMI_RS02435 (WP_096380914.1, 326 aa)
- LipB, Lipoate-protein ligase B (COG0321; EC 2.3.1.181): AUMI_RS02440 (WP_096380915.1, 213 aa)
Not found in this genome: LplA (COG0095)
